Organism: Histidinibacterium aquaticum. Proteins placed by automatic annotation (unreviewed entries).

Sub-pathway: AMP from IMP
Step 1 of 2: adenylosuccinate synthase (EC 6.3.4.4). Genes: purA (F3S47_10490, A0A5J5GII6)
  IMP + L-aspartate + GTP = N(6)-(1,2-dicarboxyethyl)-AMP + GDP + phosphate + 2 H(+) [RHEA:15753]
Step 2 of 2: adenylosuccinate lyase (EC 4.3.2.2). Genes: F3S47_08425 (A0A5J5GLN9)
  N(6)-(1,2-dicarboxyethyl)-AMP = fumarate + AMP [RHEA:16853]
  (2S)-2-[5-amino-1-(5-phospho-beta-D-ribosyl)imidazole-4-carboxamido]succinate = 5-amino-1-(5-phospho-beta-D-ribosyl)imidazole-4-carboxamide + fumarate [RHEA:23920]

Pathway: AMP biosynthesis via de novo pathway (purine metabolism) in Histidinibacterium aquaticum.
